Organism: Zoysia japonica ssp. nagirizaki
Source: MapMan bin assignment (PLAZA 5.0)

Genes assigned to this bin (57):
Zjn_sc00039.1.g00910.1.sm.mk, Zjn_sc00016.1.g01290.1.sm.mk, Zjn_sc00024.1.g00110.1.am.mkhc, Zjn_sc00014.1.g03030.1.am.mk, Zjn_sc00060.1.g01890.1.sm.mkhc, Zjn_sc00008.1.g08050.1.am.mk, Zjn_sc00001.1.g10900.1.sm.mkhc, Zjn_sc00005.1.g01340.1.sm.mk, Zjn_sc00007.1.g11500.1.am.mk, Zjn_sc00059.1.g02060.1.sm.mkhc, Zjn_sc00007.1.g11490.1.am.mk, Zjn_sc00012.1.g00640.1.sm.mk, Zjn_sc00004.1.g04920.1.am.mk, Zjn_sc00028.1.g00330.1.am.mkhc, Zjn_sc00080.1.g01520.1.sm.mkhc, Zjn_sc00018.1.g03260.1.am.mk, Zjn_sc00153.1.g00080.1.sm.mk, Zjn_sc00049.1.g02370.1.am.mkhc, Zjn_sc00186.1.g00190.1.am.mk, Zjn_sc00066.1.g02110.1.am.mk, Zjn_sc00014.1.g03010.1.am.mk, Zjn_sc00059.1.g02070.1.sm.mk, Zjn_sc00155.1.g00530.1.sm.mkhc, Zjn_sc00010.1.g00590.1.sm.mkhc, Zjn_sc00002.1.g11940.1.am.mk,
Zjn_sc00009.1.g05820.1.am.mk, Zjn_sc00006.1.g06590.1.am.mkhc, Zjn_sc00007.1.g11520.1.am.mk, Zjn_sc00016.1.g01300.1.sm.mk, Zjn_sc00090.1.g00330.1.am.mk, Zjn_sc00001.1.g01930.1.sm.mk, Zjn_sc00018.1.g03280.1.am.mk, Zjn_sc00016.1.g01310.1.sm.mk, Zjn_sc00039.1.g00900.1.sm.mk, Zjn_sc00022.1.g07950.1.sm.mk, Zjn_sc00028.1.g00340.1.am.mkhc, Zjn_sc00048.1.g00610.1.sm.mkhc, Zjn_sc00011.1.g04820.1.sm.mkhc, Zjn_sc00062.1.g00700.1.sm.mkhc, Zjn_sc00133.1.g00580.1.sm.mk, Zjn_sc00022.1.g07970.1.am.mk, Zjn_sc00060.1.g01870.1.sm.mkhc, Zjn_sc00001.1.g01940.1.sm.mk, Zjn_sc00059.1.g02030.1.sm.mkhc, Zjn_sc00044.1.g03820.1.am.mk, Zjn_sc00020.1.g03750.1.sm.mk, Zjn_sc00005.1.g01330.1.sm.mk, Zjn_sc00039.1.g05380.1.am.mk, Zjn_sc00078.1.g03240.1.sm.mk, Zjn_sc00078.1.g03230.1.sm.mk,
Zjn_sc00007.1.g02110.1.am.mk, Zjn_sc01451.1.g00010.1.am.mkhc, Zjn_sc00006.1.g04800.1.am.mk, Zjn_sc00186.1.g00210.1.am.mk, Zjn_sc00059.1.g02050.1.sm.mkhc, Zjn_sc00018.1.g03270.1.am.mk, Zjn_sc00001.1.g01950.1.sm.mkhc

MapMan bin: Protein homeostasis > proteolysis > serine-type peptidase activities > S10-class serine carboxypeptidase (SCPL)
Identifier: 19.4.2.2
Parent bin: Protein homeostasis > proteolysis > serine-type peptidase activities
